Propanoate metabolism - Baekduia soli
KEGG pathway bsol00640
Organism: Baekduia soli (Prokaryotes > Bacteria > Actinomycetota > Baekduia)
Projected from a reference pathway through KEGG orthologs, so not all of it need apply to this organism.
Class: Metabolism > Carbohydrate metabolism

[Propanoyl-CoA metabolism, propanoyl-CoA => succinyl-CoA (module M00741, partly present)]
(1) Propanoyl-CoA => (S)-Methylmalonyl-CoA. ATP + Propanoyl-CoA + HCO3- <=> ADP + Orthophosphate + (S)-Methylmalonyl-CoA (R01859, EC 6.4.1.3). Catalysed by acetyl-CoA/propionyl-CoA/long-chain acyl-CoA carboxylase, biotin carboxylase, biotin carboxyl carrier protein: FSW04_01070.
(2) (S)-Methylmalonyl-CoA <=> (R)-Methylmalonyl-CoA. (R)-Methylmalonyl-CoA <=> (S)-Methylmalonyl-CoA (R02765, EC 5.1.99.1). Catalysed by methylmalonyl-CoA/ethylmalonyl-CoA epimerase: FSW04_25240, mce (FSW04_03150), FSW04_25115.
(3) (R)-Methylmalonyl-CoA <=> Succinyl-CoA (R00833, EC 5.4.99.2). Catalysed by methylmalonyl-CoA mutase, N-terminal domain: FSW04_02320, FSW04_00960, FSW04_24130; methylmalonyl-CoA mutase, C-terminal domain: FSW04_09050, FSW04_02330.

[Further reactions]
  Propenoyl-CoA <=> 3-Hydroxypropionyl-CoA. 3-Hydroxypropionyl-CoA <=> Propenoyl-CoA + H2O (R03045, EC 4.2.1.17). Catalysed by enoyl-CoA hydratase: FSW04_00050; 3-hydroxyacyl-CoA dehydrogenase / enoyl-CoA hydratase / 3-hydroxybutyryl-CoA epimerase: FSW04_01705.
  3-Oxopropanoate => Acetyl-CoA. 3-Oxopropanoate + CoA + NAD+ <=> Acetyl-CoA + CO2 + NADH + H+ (R00705, EC 1.2.1.18, 1.2.1.27). Catalysed by malonate-semialdehyde dehydrogenase (acetylating) / methylmalonate-semialdehyde dehydrogenase: FSW04_19045.
  3-Oxopropanoate => Acetyl-CoA. 3-Oxopropanoate + CoA + NADP+ <=> Acetyl-CoA + CO2 + NADPH + H+ (R00706, EC 1.2.1.18). Catalysed by malonate-semialdehyde dehydrogenase (acetylating) / methylmalonate-semialdehyde dehydrogenase: FSW04_19045.
  (2S,3R)-3-Hydroxybutane-1,2,3-tricarboxylate <=> Succinate. (2S,3R)-3-Hydroxybutane-1,2,3-tricarboxylate <=> Pyruvate + Succinate (R00409, EC 4.1.3.30). Catalysed by methylisocitrate lyase: FSW04_12770.
  Propanoyl-CoA <=> Propionyladenylate. Propionyladenylate + CoA <=> AMP + Propanoyl-CoA (R00926, EC 6.2.1.1). Catalysed by acetyl-CoA synthetase: acs (FSW04_06020), FSW04_06030, acsA (FSW04_14870), FSW04_11095, FSW04_11395.
  Propionyladenylate <=> Propanoate. ATP + Propanoate <=> Diphosphate + Propionyladenylate (R01354, EC 6.2.1.1). Catalysed by acetyl-CoA synthetase: acs, FSW04_06030, acsA, FSW04_11095, FSW04_11395.
  Propanoate <=> Propanoyl-CoA. ATP + Propanoate + CoA <=> ADP + Orthophosphate + Propanoyl-CoA (R00920, EC 6.2.1.13). Catalysed by acetate---CoA ligase (ADP-forming): FSW04_25075.
  Thiamin diphosphate + 2-Oxobutanoate => 2-(alpha-Hydroxypropyl)thiamine diphosphate. 2-Oxobutanoate + Thiamin diphosphate <=> 2-(alpha-Hydroxypropyl)thiamine diphosphate + CO2 (R10996, EC 1.2.4.4). Catalysed by 2-oxoisovalerate dehydrogenase E1 component: FSW04_02340.
  2-(alpha-Hydroxypropyl)thiamine diphosphate + Enzyme N6-(lipoyl)lysine <=> Enzyme N6-(S-propyldihydrolipoyl)lysine + Thiamin diphosphate (R10997, EC 1.2.4.4). Catalysed by 2-oxoisovalerate dehydrogenase E1 component: FSW04_02340.
  Enzyme N6-(dihydrolipoyl)lysine => Enzyme N6-(lipoyl)lysine. Enzyme N6-(dihydrolipoyl)lysine + NAD+ <=> Enzyme N6-(lipoyl)lysine + NADH + H+ (R07618, EC 1.8.1.4). Catalysed by dihydrolipoyl dehydrogenase: lpdA (FSW04_07090), lpdA (FSW04_04665).
  Propanoate <=> Propanoyl phosphate. ATP + Propanoate <=> ADP + Propanoyl phosphate (R01353, EC 2.7.2.1). Catalysed by acetate kinase: FSW04_21230.
  Propenoyl-CoA => Propanoyl-CoA. Propanoyl-CoA + NADP+ <=> Propenoyl-CoA + NADPH + H+ (R00919, EC 1.3.1.-). Catalysed by acrylyl-CoA reductase (NADPH): FSW04_12750.
  Acetyl-CoA => Malonyl-CoA. ATP + Acetyl-CoA + HCO3- <=> ADP + Orthophosphate + Malonyl-CoA (R00742, EC 6.4.1.2). Catalysed by acetyl-CoA carboxylase biotin carboxyl carrier protein: FSW04_23375, FSW04_25055; acetyl-CoA/propionyl-CoA/long-chain acyl-CoA carboxylase, biotin carboxylase, biotin carboxyl carrier protein: FSW04_01070.
  (S)-Methylmalonate semialdehyde => Propanoyl-CoA. (S)-Methylmalonate semialdehyde + CoA + NAD+ <=> Propanoyl-CoA + CO2 + NADH + H+ (R00935, EC 1.2.1.27). Catalysed by malonate-semialdehyde dehydrogenase (acetylating) / methylmalonate-semialdehyde dehydrogenase: FSW04_19045.
  Succinate <=> Succinyl-CoA. ATP + Succinate + CoA <=> ADP + Orthophosphate + Succinyl-CoA (R00405, EC 6.2.1.5). Catalysed by succinyl-CoA synthetase alpha subunit: FSW04_11175, sucD (FSW04_01105); succinyl-CoA synthetase beta subunit: FSW04_11180, sucC (FSW04_01100).
